MapMan bin: Cell cycle organisation > mitosis and meiosis > meiotic recombination > meiotic crossover > class II interference-insensitive crossover pathway > Holliday junction resolvase (SEND1)
Species: Brassica rapa
Database: MapMan bin assignment (PLAZA 5.0)
Identifier: 13.3.5.5.2.4
Parent bin: Cell cycle organisation > mitosis and meiosis > meiotic recombination > meiotic crossover > class II interference-insensitive crossover pathway

Genes assigned to this bin (1):
- BraA01t02422Z
